Organism: Struthidea cinerea. Proteins placed by automatic annotation (unreviewed entries).

Other members. Genes: Cyp17a1 (STRCIN_R07730, A0A7K8FGN8)

Pathway: steroid biosynthesis (lipid metabolism) in Struthidea cinerea.
